# HB6 targets

Organism: Arabidopsis thaliana
Source: PlantRegMap

Targets with a motif in open or footprinted chromatin (128):
AIF1, AT1G02290, AT1G02300, AT1G06475, AT1G15400, AT1G16020, AT1G16570, AT1G18735, AT1G26800, AT1G27200, AT1G28100, AT1G28680, AT1G30580, AT1G34570, AT1G48540, AT1G52270, AT1G52540, AT1G54500, AT1G57980, AT1G61420, AT1G62030, AT1G62530, AT1G63010, AT1G70990, AT1G72010,
AT1G72250, AT1G72810, AT1G76070, AT1G79990, AT2G19880, AT2G20080, AT2G20670, AT2G26490, AT2G26780, AT2G28310, AT2G29654, AT2G30430, AT2G37400, AT2G44310, AT3G02400, AT3G02500, AT3G04640, AT3G04650, AT3G05675, AT3G10020, AT3G13740, AT3G13990, AT3G18120, AT3G49770, AT3G50140,
AT3G50780, AT3G50840, AT3G51330, AT3G54530, AT3G56050, AT3G61160, AT3G61980, AT4G01410, AT4G11213, AT4G11216, AT4G14020, AT4G16380, AT4G18110, AT4G18630, AT4G30660, AT4G38730, AT5G08300, AT5G17460, AT5G25770, AT5G41740, AT5G49060, AT5G49500, AT5G53830, AT5G58790, AT5G64420,
AT5G67550, BBX32, bZIP43, CDPK9, CES101, CLC-B, CLL1, CPFTSY, CRCK3, DFD, emb2458, EMB3141, ERD7, FAB1A, GGH3, GGP1, GP ALPHA 1, HR3, HXK1, LCR60, LEJ2, MGT2, ML3, ML5, NAC052,
NSH5, PDLP1, PFC1, PFD3, PHT4;5, PROPEP3, ProT3, PSK4, RABA6b, RBOHD, RGTA2, RHA2B, RPS14, SAC8, SAP130a, SAP130b, scpl10, scpl20, SMG7, TOM22-V, TPD1, TSBtype2, UGT73D1, UGT75B1, VDAC2,
VIP2, WAKL5, ZPR4

Transcription factor gene: AT2G22430
